Organism: Strongylus vulgaris. Proteins placed by automatic annotation (unreviewed entries).

Member: alkylglycerone-phosphate synthase (EC 2.5.1.26). Genes: SVUK_LOCUS8859 (A0A3P7ILC3), SVUK_LOCUS19883 (A0A3P7LR85)
  a long chain fatty alcohol + a 1-acylglycerone 3-phosphate = a 1-O-alkylglycerone 3-phosphate + a long-chain fatty acid + H(+) [RHEA:36171]

Pathway: ether lipid biosynthesis (glycerolipid metabolism) in Strongylus vulgaris.
